Protein lipoylation via exogenous pathway in Letharia columbiana

Class: Protein modification. Proteins placed by automatic annotation (unreviewed entries).

Other members. Genes: HO173_010658 (A0A8H6FMC2)
